stachyose biosynthesis

Organism: Citrus sinensis
Source: SweetorangeCyc enzyme list, placed on PMN pathways by enzyme name (computationally predicted pathway/genome database)

Reaction steps:
1. UDP-α-D-galactose + myo-inositol => H+ + galactinol + UDP (EC 2.4.1.123; 2.4.1.123-RXN)
   no enzyme is linked to this step in the database
2. galactinol + sucrose => myo-inositol + raffinose (EC 2.4.1.82; 2.4.1.82-RXN)
   enzyme: raffinose synthase, encoded by ORANGE1.1G005843M.G, ORANGE1.1G004371M.G, ORANGE1.1G039120M.G, ORANGE1.1G003500M.G, ORANGE1.1G003897M.G, ORANGE1.1G004032M.G, ORANGE1.1G046494M.G
3. galactinol + raffinose => myo-inositol + stachyose (EC 2.4.1.67; 2.4.1.67-RXN)
   no enzyme is linked to this step in the database

Genes (7): ORANGE1.1G005843M.G, ORANGE1.1G004371M.G, ORANGE1.1G039120M.G, ORANGE1.1G003500M.G, ORANGE1.1G003897M.G, ORANGE1.1G004032M.G, ORANGE1.1G046494M.G

Identifier: PWY-5337
Synonyms: raffinose biosynthesis
Pathway class: Oligosaccharide Biosynthesis
Evidence in the reference record: experimental
References: PMID 10334866, 11115877, 11846875, 15474032

Summary (from the reference record of this pathway):
General Information: Stachyose and raffinose are two members of the so-called 'raffinose series' of sucrosyl oligosaccharides (also known as raffinose family oligosaccharides, RFOs). Sucrosyl oligosaccharides represent a large portion of primary oligosaccharides in plants (defined as oligosaccharides synthesized by the action of a glycosyl transferase that mediates the transfer of a glycopyranosyl residue to either the glucopyranosyl or fructofuranosyl moiety of sucrose. They are differentiated from secondary oligosaccharides which are generated by the hydrolysis of higher oligosaccharides, polysaccharides or heterosides. For review, see ). Members of the raffinose series occur at least in traces in each plant family; it is one of the most widespread sucrosyl oligosaccharide series in flowering plants and might even be ubiquitous (see for review). This series comprises raffinose, stachyose, verbascose,ajugose (see also ajugose biosynthesis I (galactinol-dependent)) as well as several other compounds with a higher degree of polymerization (DP; the highest is a nonasaccharide; none of these higher-DP oligosaccharides in the series have not yet been named). The sugars of this series consist of α1,6-linked chains of D-galactose attached to the 6-glucosyl position of sucrose. They are synthesized in leaves, roots and tubers. Raffinose is usually found in all parts of the plants including seeds, unless another sucrosyl oligosaccharide series prevails. Stachyose is often the main oligosaccharide in storage organs although variations occur between species. Functionally, these soluble carbohydrates are used for carbon transport and storage by the plant, although they have also been reported as possibly acting as protective agents during maturation of drying seeds and during cold stress [PMID 12223781, 11115899]. Sugars of this series have long been considered as undesirable non-digestible factors that promote flatulence. Recently, however, it has been suggested that they might have beneficial effects on the gut microflora. Moreover, they have been suggested for non-food applications (organ preservation) [PMID 11308150]. Enzymes of the pathway: The first step of the biosynthesis starts with the formation of the unusual galactosyl donor galactinol. The enzyme allowing the formation of this compound is galactinol synthase, which catalyzes the transfer of a galactosyl residue from UDP-galactose onto myo-inositol [UDP-galactose:myo-inositol (1-α-D) galactosyltransferase]. Several enzymes with this activity have been characterized and purified. The only known function of galactinol is in the biosynthesis of RFOs; it has therefore been postulated that galactinol synthase might be the committed and regulatory step for the synthesis of these compounds. The following step consists in the transfer of galactosyl units from galactinol to sucrose to form raffinose, the first RFO of the series. The enzyme catalyzing this reaction is known as raffinose synthase (galactinol:sucrose 6-galactosyltransferase). Stachyose is formed by the additional incorporation of a galactosyl unit to raffinose by a stachyose synthase (galactinol:raffinose 6-galactosyltransferase).
